One subsystem of Path2Models BMID000000141383, a genome-scale metabolic model of Chlamydophila abortus (strain S26/3): 1 reaction and 1 gene.
The model assigns no subsystems; reactions are grouped by the KEGG pathway of their KEGG reaction, so a group may be only a fragment of its pathway. Arrows are two-way because the pipeline did not curate directions.

1. Palmitoyl-CoA hydrolase, EC 3.1.2.2, 3.1.2.22
   H2O + palmitoyl-CoA <-> H(+) + palmitate + CoA  (intracellular)
   Genes: MetaCyc_GJB0_92_MONOMER

Subsystem: Fatty acid elongation